DUMP biosynthesis in Streptomyces taklimakanensis

Class: Pyrimidine metabolism. Proteins placed by automatic annotation (unreviewed entries).

Sub-pathway: dUMP from dCTP
Step 1 of 1: dCTP deaminase (dUMP-forming) (EC 3.5.4.30). Genes: dcd (F0L17_12180, A0A6G2BC83)
  dCTP + 2 H2O = dUMP + NH4(+) + diphosphate [RHEA:19205]

Sub-pathway: dUMP from dCTP (dUTP route)
Step 2 of 2: dUTP diphosphatase (EC 3.6.1.23). Genes: dut (F0L17_20125, A0A6G2BGI7)
  dUTP + H2O = dUMP + diphosphate + H(+) [RHEA:10248]
